N-acetylneuraminate degradation in Agromyces agglutinans

Class: Amino-sugar metabolism. Proteins placed by automatic annotation (unreviewed entries).

Sub-pathway: D-fructose 6-phosphate from N-acetylneuraminate
Step 3 of 5: N-acylglucosamine-6-phosphate 2-epimerase (EC 5.1.3.9). Genes: nanE (GE115_12765, A0A6I2F915)
  an N-acyl-D-glucosamine 6-phosphate = an N-acyl-D-mannosamine 6-phosphate [RHEA:23932]
Step 5 of 5: glucosamine-6-phosphate deaminase (EC 3.5.99.6). Genes: nagB (GE115_14595, A0A6I2FGL9)
  alpha-D-glucosamine 6-phosphate + H2O = beta-D-fructose 6-phosphate + NH4(+) [RHEA:12172]
